Organism: Mus musculus (translated from human by orthology)
Evidence: text mining, prediction, high-throughput screens or automatic expansion of pathway diagrams; not curated as such by hand

Text-mined or predicted regulation:
- Transcription factors without a cited paper, each regulates transcription of [this gene product]: Arnt, Gtf2b, Hif1a, Hoxb13, Mafk, Pdx1, Sox11, Spib [ReMap, DoRothEA confidence D]; Ctcf, E2f1, Esr1, Foxa1, Gata2, Gata3, Mitf, Stat1, Tal1, Tp53 [PAZAR, DoRothEA confidence D]; Egr1, Jun, Nfkb1, Sp3 [RegNetwork, TRED, DoRothEA confidence D]

Target: Cntn1
Identifier: P12960
Protein name: Contactin-1